Tyrosine metabolism - Zonotrichia albicollis (white-throated sparrow)
KEGG pathway zab00350
Organism: Zonotrichia albicollis (white-throated sparrow) (Eukaryotes > Animals > Birds > Passeriformes)
Derived from the reference map by orthology, which does not show that the pathway is active here.
Class: Metabolism > Amino acid metabolism

[Tyrosine degradation, tyrosine => homogentisate (module M00044, complete in this genome)]
Step 1: L-Tyrosine => 3-(4-Hydroxyphenyl)pyruvate. L-Tyrosine + 2-Oxoglutarate <=> 3-(4-Hydroxyphenyl)pyruvate + L-Glutamate (R00734, EC 2.6.1.1, 2.6.1.5). Catalysed by tyrosine aminotransferase: TAT (102068650); aspartate aminotransferase, cytoplasmic: GOT1 (102064344); aspartate aminotransferase, mitochondrial: GOT2 (102070658). Alternatively: L-Tyrosine + H2O + Oxygen <=> 3-(4-Hydroxyphenyl)pyruvate + Ammonia + Hydrogen peroxide (R00729, EC 1.4.3.2). Catalysed by L-amino-acid oxidase: IL4I1 (106630234).
Step 2: 3-(4-Hydroxyphenyl)pyruvate => Homogentisate. 3-(4-Hydroxyphenyl)pyruvate + Oxygen <=> Homogentisate + CO2 (R02521, EC 1.13.11.27). Catalysed by 4-hydroxyphenylpyruvate dioxygenase: HPD (102063379).
Step 3: Homogentisate => 4-Maleylacetoacetate. Homogentisate + Oxygen <=> 4-Maleylacetoacetate (R02519, EC 1.13.11.5). Catalysed by homogentisate 1,2-dioxygenase: HGD (102067255).
Step 4: 4-Maleylacetoacetate <=> 4-Fumarylacetoacetate (R03181, EC 5.2.1.2). Catalysed by maleylacetoacetate isomerase: GSTZ1 (102063525).
Step 5: 4-Fumarylacetoacetate => Acetoacetate + Fumarate. Acetoacetate + Fumarate <=> 4-Fumarylacetoacetate + H2O (R01364, EC 3.7.1.2). Catalysed by fumarylacetoacetase: FAH (102061998).

[Thyroid hormone biosynthesis, tyrosine => triiodothyronine/thyroxine (module M00043, complete in this genome)]
Step 1: L-Tyrosine => 3-Iodo-L-tyrosine. Hydroiodic acid + 3-Iodo-L-tyrosine <=> Iodine + L-Tyrosine (R03539, EC 1.11.1.8). Catalysed by thyroid peroxidase: TPO (102067657).
Step 2: 3-Iodo-L-tyrosine => 3,5-Diiodo-L-tyrosine. Hydroiodic acid + 3,5-Diiodo-L-tyrosine <=> 3-Iodo-L-tyrosine + Iodine (R03973, EC 1.11.1.8). Catalysed by thyroid peroxidase: TPO.
Step 3: 3,5-Diiodo-L-tyrosine => Triiodothyronine. 3-Iodo-L-tyrosine + 3,5-Diiodo-L-tyrosine + Hydrogen peroxide <=> Triiodothyronine + Dehydroalanine + 2 H2O (R03953, EC 1.11.1.8). Catalysed by thyroid peroxidase: TPO.
Step 4: From the product of step 2: 3,5-Diiodo-L-tyrosine => Thyroxine. 2 3,5-Diiodo-L-tyrosine + Hydrogen peroxide <=> Thyroxine + Dehydroalanine + 2 H2O (R03208, EC 1.11.1.8). Catalysed by thyroid peroxidase: TPO.

[Catecholamine biosynthesis, tyrosine => dopamine => noradrenaline => adrenaline (module M00042, partly present)]
Step 1: L-Tyrosine => 3,4-Dihydroxy-L-phenylalanine. L-Tyrosine + Oxygen <=> 3,4-Dihydroxy-L-phenylalanine + H2O (R00731, EC 1.14.18.1). Catalysed by tyrosinase: TYR (102073575). Alternatively: Tetrahydrobiopterin + L-Tyrosine + Oxygen <=> 3,4-Dihydroxy-L-phenylalanine + Dihydrobiopterin + H2O (R01815, EC 1.14.16.2). Catalysed by tyrosine 3-monooxygenase: TH (102072945), 102071696.
Step 2: 3,4-Dihydroxy-L-phenylalanine => Dopamine. 3,4-Dihydroxy-L-phenylalanine <=> Dopamine + CO2 (R02080, EC 4.1.1.28). Catalysed by aromatic-L-amino-acid/L-tryptophan decarboxylase: DDC (102069051).
Step 3: Dopamine => L-Noradrenaline. Dopamine + 2 Ascorbate + Oxygen <=> L-Noradrenaline + 2 Monodehydroascorbate + H2O (R02535, EC 1.14.17.1). Catalysed by dopamine beta-monooxygenase: DBH (102067155).
Step 4: L-Noradrenaline => L-Adrenaline. Reaction R02533. No gene is listed for this step.

[Further reactions]
- 3,4-Dihydroxyphenylacetaldehyde => 3,4-Dihydroxyphenylacetate. 3,4-Dihydroxyphenylacetaldehyde + NAD+ + H2O <=> 3,4-Dihydroxyphenylacetate + NADH + H+ (R03300, EC 1.2.1.5). Catalysed by aldehyde dehydrogenase (NAD(P)+): ALDH3B1 (102071679).
- 3,4-Dihydroxyphenylacetate => Homovanillate. S-Adenosyl-L-methionine + 3,4-Dihydroxyphenylacetate <=> S-Adenosyl-L-homocysteine + Homovanillate (R03304, EC 2.1.1.6). Catalysed by catechol O-methyltransferase: COMT (102069460), TOMT (102065767).
- 3,4-Dihydroxyphenylacetaldehyde => 3,4-Dihydroxyphenylacetate. 3,4-Dihydroxyphenylacetaldehyde + NADP+ + H2O <=> 3,4-Dihydroxyphenylacetate + NADPH + H+ (R03302, EC 1.2.1.5). Catalysed by aldehyde dehydrogenase (NAD(P)+): ALDH3B1.
- L-Dopachrome <=> 5,6-Dihydroxyindole-2-carboxylate (R03673, EC 5.3.3.12). Catalysed by dopachrome tautomerase: DCT (102064691).
- 5,6-Dihydroxyindole-2-carboxylate => 5,6-Indolequinone-2-carboxylic acid. 2 5,6-Dihydroxyindole-2-carboxylate + Oxygen <=> 2 5,6-Indolequinone-2-carboxylic acid + 2 H2O (R08965, EC 1.14.18.-). Catalysed by tyrosinase-related protein 1: TYRP1 (102072596).
- 5,6-Dihydroxyindole => Indole-5,6-quinone. 2 5,6-Dihydroxyindole + Oxygen <=> 2 Indole-5,6-quinone + 2 H2O (R04884, EC 1.14.18.1). Catalysed by tyrosinase: TYR.
- L-Tyrosine => Tyramine. L-Tyrosine <=> Tyramine + CO2 (R00736, EC 4.1.1.28). Catalysed by aromatic-L-amino-acid/L-tryptophan decarboxylase: DDC.
- Tyramine => 4-Hydroxyphenylacetaldehyde. Tyramine + H2O + Oxygen <=> 4-Hydroxyphenylacetaldehyde + Ammonia + Hydrogen peroxide (R02382, EC 1.4.3.21, 1.4.3.4). Catalysed by monoamine oxidase: MAOB (102072537), 102072722; primary-amine oxidase: 102061063.
- 4-Hydroxyphenylacetaldehyde <=> 4-Hydroxyphenylacetate. 4-Hydroxyphenylacetaldehyde + NAD+ + H2O <=> 4-Hydroxyphenylacetate + NADH + H+ (R02695, EC 1.2.1.5). Catalysed by aldehyde dehydrogenase (NAD(P)+): ALDH3B1.
- 3-Fumarylpyruvate => Pyruvate + Fumarate. 3-Fumarylpyruvate + H2O <=> Fumarate + Pyruvate (R01085, EC 3.7.1.5). Catalysed by acylpyruvate hydrolase: FAHD1 (102065917).
- Gentisate aldehyde => 2,5-Dihydroxybenzoate. 2,5-Dihydroxybenzoate + Hydrogen peroxide <=> Gentisate aldehyde + Oxygen + H2O (R02657, EC 1.2.3.1). Catalysed by aldehyde oxidase: AOX1 (102060431).
- 4-Hydroxyphenylacetaldehyde <=> 4-Hydroxyphenylacetate. 4-Hydroxyphenylacetaldehyde + NADP+ + H2O <=> 4-Hydroxyphenylacetate + NADPH + H+ (R02697, EC 1.2.1.5). Catalysed by aldehyde dehydrogenase (NAD(P)+): ALDH3B1.
- L-Tyrosine => Dopaquinone. 3,4-Dihydroxy-L-phenylalanine + L-Tyrosine + Oxygen <=> Dopaquinone + 3,4-Dihydroxy-L-phenylalanine + H2O (R02078, EC 1.14.18.1). Catalysed by tyrosinase: TYR.
- 3-(4-Hydroxyphenyl)pyruvate <=> 2-Hydroxy-3-(4-hydroxyphenyl)propenoate (R03342, EC 5.3.2.1). Catalysed by phenylpyruvate tautomerase: 102068711, 102068900.
- Dopamine => 3,4-Dihydroxyphenylacetaldehyde. Dopamine + H2O + Oxygen <=> 3,4-Dihydroxyphenylacetaldehyde + Ammonia + Hydrogen peroxide (R04300, EC 1.4.3.21, 1.4.3.4). Catalysed by monoamine oxidase: MAOB, 102072722; primary-amine oxidase: 102061063.
- Dopamine => 3-Methoxytyramine. S-Adenosyl-L-methionine + Dopamine <=> S-Adenosyl-L-homocysteine + 3-Methoxytyramine (R04301, EC 2.1.1.6). Catalysed by catechol O-methyltransferase: COMT, TOMT.
- 3-Methoxytyramine => 3-Methoxy-4-hydroxyphenylacetaldehyde. 3-Methoxytyramine + H2O + Oxygen <=> 3-Methoxy-4-hydroxyphenylacetaldehyde + Hydrogen peroxide + Ammonia (R04890, EC 1.4.3.4). Catalysed by monoamine oxidase: MAOB, 102072722.
- 3-Methoxy-4-hydroxyphenylacetaldehyde => Homovanillate. 3-Methoxy-4-hydroxyphenylacetaldehyde + NAD+ + H2O <=> Homovanillate + NADH + H+ (R04888, EC 1.2.1.5). Catalysed by aldehyde dehydrogenase (NAD(P)+): ALDH3B1.
- 3-Methoxy-4-hydroxyphenylacetaldehyde => Homovanillate. 3-Methoxy-4-hydroxyphenylacetaldehyde + NADP+ + H2O <=> Homovanillate + NADPH + H+ (R04889, EC 1.2.1.5). Catalysed by aldehyde dehydrogenase (NAD(P)+): ALDH3B1.
- L-Noradrenaline => 3,4-Dihydroxymandelaldehyde. L-Noradrenaline + H2O + Oxygen <=> 3,4-Dihydroxymandelaldehyde + Ammonia + Hydrogen peroxide (R02532, EC 1.4.3.4). Catalysed by monoamine oxidase: MAOB, 102072722.
- 3,4-Dihydroxymandelaldehyde <=> 3,4-Dihydroxymandelate. 3,4-Dihydroxymandelaldehyde + NAD+ + H2O <=> 3,4-Dihydroxymandelate + NADH + H+ (R04882, EC 1.2.1.5). Catalysed by aldehyde dehydrogenase (NAD(P)+): ALDH3B1.
- 3,4-Dihydroxymandelate <=> 3-Methoxy-4-hydroxymandelate. S-Adenosyl-L-methionine + 3,4-Dihydroxymandelate <=> S-Adenosyl-L-homocysteine + 3-Methoxy-4-hydroxymandelate (R04887, EC 2.1.1.6). Catalysed by catechol O-methyltransferase: COMT, TOMT.
- 3,4-Dihydroxymandelaldehyde <=> 3,4-Dihydroxymandelate. 3,4-Dihydroxymandelaldehyde + NADP+ + H2O <=> 3,4-Dihydroxymandelate + NADPH + H+ (R04883, EC 1.2.1.5). Catalysed by aldehyde dehydrogenase (NAD(P)+): ALDH3B1.
- L-Noradrenaline => L-Normetanephrine. S-Adenosyl-L-methionine + L-Noradrenaline <=> S-Adenosyl-L-homocysteine + L-Normetanephrine (R02534, EC 2.1.1.6). Catalysed by catechol O-methyltransferase: COMT, TOMT.
- L-Normetanephrine => 3-Methoxy-4-hydroxyphenylglycolaldehyde. L-Normetanephrine + H2O + Oxygen <=> 3-Methoxy-4-hydroxyphenylglycolaldehyde + Ammonia + Hydrogen peroxide (R04893, EC 1.4.3.4). Catalysed by monoamine oxidase: MAOB, 102072722.
- 3-Methoxy-4-hydroxyphenylglycolaldehyde => 3-Methoxy-4-hydroxymandelate. 3-Methoxy-4-hydroxyphenylglycolaldehyde + NAD+ + H2O <=> 3-Methoxy-4-hydroxymandelate + NADH + H+ (R04891, EC 1.2.1.5). Catalysed by aldehyde dehydrogenase (NAD(P)+): ALDH3B1.
- 3-Methoxy-4-hydroxyphenylglycolaldehyde => 3-Methoxy-4-hydroxymandelate. 3-Methoxy-4-hydroxyphenylglycolaldehyde + NADP+ + H2O <=> 3-Methoxy-4-hydroxymandelate + NADPH + H+ (R04892, EC 1.2.1.5). Catalysed by aldehyde dehydrogenase (NAD(P)+): ALDH3B1.
- L-Adrenaline => 3,4-Dihydroxymandelaldehyde. L-Adrenaline + H2O + Oxygen <=> 3,4-Dihydroxymandelaldehyde + Methylamine + Hydrogen peroxide (R02919, EC 1.4.3.4). Catalysed by monoamine oxidase: MAOB, 102072722.
- L-Adrenaline => L-Metanephrine. S-Adenosyl-L-methionine + L-Adrenaline <=> S-Adenosyl-L-homocysteine + L-Metanephrine (R02920, EC 2.1.1.6). Catalysed by catechol O-methyltransferase: COMT, TOMT.
- L-Metanephrine => 3-Methoxy-4-hydroxyphenylglycolaldehyde. L-Metanephrine + H2O + Oxygen <=> 3-Methoxy-4-hydroxyphenylglycolaldehyde + Hydrogen peroxide + Methylamine (R04894, EC 1.4.3.4). Catalysed by monoamine oxidase: MAOB, 102072722.
- 3,4-Dihydroxyphenylethyleneglycol <=> 3,4-Dihydroxymandelaldehyde. 3,4-Dihydroxyphenylethyleneglycol + NAD+ <=> 3,4-Dihydroxymandelaldehyde + NADH + H+ (R04880, EC 1.1.1.1). Catalysed by S-(hydroxymethyl)glutathione dehydrogenase / alcohol dehydrogenase: 102072465; alcohol dehydrogenase 1/7: 102062647, 102072647, 102073003.
- 3,4-Dihydroxyphenylethyleneglycol => 3-Methoxy-4-hydroxyphenylethyleneglycol. S-Adenosyl-L-methionine + 3,4-Dihydroxyphenylethyleneglycol <=> S-Adenosyl-L-homocysteine + 3-Methoxy-4-hydroxyphenylethyleneglycol (R04881, EC 2.1.1.6). Catalysed by catechol O-methyltransferase: COMT, TOMT.

[Modules complete in this genome]
- Thyroid hormone biosynthesis, tyrosine => triiodothyronine/thyroxine (M00043)
- Tyrosine degradation, tyrosine => homogentisate (M00044)
